Organism: Salvia bowleyana
Source: MapMan bin assignment (PLAZA 5.0)

Genes assigned to this bin (1):
- SalBow7G0632

MapMan bin: Coenzyme metabolism > tetrapyrrol biosynthesis > 5-aminolevulinic acid formation > glutamyl-tRNA reductase regulation > regulatory factor (GluTRBP)
Identifier: 7.12.1.3.2
Parent bin: Coenzyme metabolism > tetrapyrrol biosynthesis > 5-aminolevulinic acid formation > glutamyl-tRNA reductase regulation
